Propanoate metabolism in Campylobacter gracilis RM3268
Subsystem of AGORA2 Campylobacter gracilis RM3268, a genome-scale metabolic model of Campylobacter gracilis RM3268, version 2.01. It holds 6 reactions and 5 genes.

1. Acetoacetyl Coenzyme A:Acetate Coa-Transferase (AACOAT), EC 6.2.1.16
   Acetoacetate + ATP + CoA => Acetoacetyl-CoA + AMP + Diphosphate  (cytosol)
   Genes: unknown gene and g.2260.peg.858

2. 3-Oxopropanoate:NADP+ oxidoreductase (decarboxylating, CoA-acetylating) (MMSAD5)
   CoA + 3-oxopropanoate + NADP+ <=> H+ + Malonyl-CoA + NADPH  (cytosol)
   Genes: g.2260.peg.1847

3. Malonyl CoA pyruvate carboxytransferase (MALCOAPYRCT)
   Malonyl-CoA + Pyruvate <=> Acetyl-CoA + Oxaloacetate  (cytosol)
   Genes: g.2260.peg.1130

4. S 2 Methyl 3 oxopropanoyl CoA pyruvate carboxyltransferase (PYRCT)
   (S)-methylmalonyl-CoA(5-) + Pyruvate <=> Oxaloacetate + Propanoyl-CoA  (cytosol)
   Genes: g.2260.peg.1130

5. Phosphate acetyltransferase (PTA2), EC 2.3.1.8
   phosphate + Propanoyl-CoA => CoA + Propanoyl phosphate  (cytosol)
   Genes: g.2260.peg.2196

6. Propionate kinase (PPAKr), EC 2.7.2.1
   ADP + Propanoyl phosphate <=> ATP + Propionate  (cytosol)
   Genes: g.2260.peg.2339

Genes: g.2260.peg.858, g.2260.peg.1130, g.2260.peg.1847, g.2260.peg.2339, g.2260.peg.2196